# RNA processing > organelle machinery > RNA modification > C-to-U RNA editing > PPR-type RNA editing factor activities > RNA editing factor (MEF12)

Organism: Glycine max
Source: MapMan bin assignment (MapMan store resource 533)

Genes assigned to this bin (1):
- LOC100800995 (pentatricopeptide repeat-containing protein At3g09040, mitochondrial)

Identifier: 16.6.2.2.4.10
Parent bin: RNA processing > organelle machinery > RNA modification > C-to-U RNA editing > PPR-type RNA editing factor activities
